Lipoprotein biosynthesis (N-acyl transfer) in Brucella ovis ATCC 25840

Class: Protein modification. Proteins placed by automatic annotation (unreviewed entries).

Member: apolipoprotein N-acyltransferase (EC 2.3.1.269). Genes: lnt (BOV_2070, A0A0H3ARV0)
  N-terminal S-1,2-diacyl-sn-glyceryl-L-cysteinyl-[lipoprotein] + a glycerophospholipid = N-acyl-S-1,2-diacyl-sn-glyceryl-L-cysteinyl-[lipoprotein] + a 2-acyl-sn-glycero-3-phospholipid + H(+) [RHEA:48228]
